RNA biosynthesis > DNA-dependent RNA polymerase (Pol) complexes > Pol I-V shared regulatory components > subunit 6
Panicum hallii, MapMan bin assignment (PLAZA 5.0)

Identifier: 15.1.6.4
Parent bin: RNA biosynthesis > DNA-dependent RNA polymerase (Pol) complexes > Pol I-V shared regulatory components

Genes assigned to this bin (1):
- Pahal.9G175200
